Pathway: Phenylalanine, tyrosine and tryptophan biosynthesis - Geobacter pickeringii
KEGG pathway gpi00400
Organism: Geobacter pickeringii (Prokaryotes > Bacteria > Thermodesulfobacteriota > Geobacter)
Genes are placed on KEGG's reference pathway by orthology. The organism may not use every step.
Class: Metabolism > Amino acid metabolism

Shikimate pathway, phosphoenolpyruvate + erythrose-4P => chorismate (module M00022, complete in this genome)
(1) Phosphoenolpyruvate + D-Erythrose 4-phosphate => 2-Dehydro-3-deoxy-D-arabino-heptonate 7-phosphate. Phosphoenolpyruvate + D-Erythrose 4-phosphate + H2O <=> 2-Dehydro-3-deoxy-D-arabino-heptonate 7-phosphate + Orthophosphate (R01826, EC 2.5.1.54). Catalysed by 3-deoxy-7-phosphoheptulonate synthase: GPICK_10595; 3-deoxy-7-phosphoheptulonate synthase: GPICK_00130, GPICK_02045.
(2) 2-Dehydro-3-deoxy-D-arabino-heptonate 7-phosphate => 3-Dehydroquinate. 2-Dehydro-3-deoxy-D-arabino-heptonate 7-phosphate <=> 3-Dehydroquinate + Orthophosphate (R03083, EC 4.2.3.4). Catalysed by 3-dehydroquinate synthase: GPICK_05555.
(3) 3-Dehydroquinate <=> 3-Dehydroshikimate. 3-Dehydroquinate <=> 3-Dehydroshikimate + H2O (R03084, EC 4.2.1.10). Catalysed by 3-dehydroquinate dehydratase II: GPICK_05570.
(4) 3-Dehydroshikimate <=> Shikimate. Shikimate + NADP+ <=> 3-Dehydroshikimate + NADPH + H+ (R02413, EC 1.1.1.25). Catalysed by shikimate dehydrogenase: aroE (GPICK_08610).
(5) Shikimate => Shikimate 3-phosphate. ATP + Shikimate <=> ADP + Shikimate 3-phosphate (R02412, EC 2.7.1.71). Catalysed by shikimate kinase: GPICK_05550.
(6) Shikimate 3-phosphate <=> 5-O-(1-Carboxyvinyl)-3-phosphoshikimate. Phosphoenolpyruvate + Shikimate 3-phosphate <=> Orthophosphate + 5-O-(1-Carboxyvinyl)-3-phosphoshikimate (R03460, EC 2.5.1.19). Catalysed by 3-phosphoshikimate 1-carboxyvinyltransferase: GPICK_03730.
(7) 5-O-(1-Carboxyvinyl)-3-phosphoshikimate => Chorismate. 5-O-(1-Carboxyvinyl)-3-phosphoshikimate <=> Chorismate + Orthophosphate (R01714, EC 4.2.3.5). Catalysed by chorismate synthase: GPICK_05545.

Tryptophan biosynthesis, chorismate => tryptophan (module M00023, complete in this genome)
(1) Chorismate => Anthranilate. Chorismate + Ammonia <=> Anthranilate + Pyruvate + H2O (R00985, EC 4.1.3.27). Catalysed by anthranilate synthase component I: GPICK_11815; anthranilate synthase component II: GPICK_11810. Alternatively: Chorismate + L-Glutamine <=> Anthranilate + Pyruvate + L-Glutamate (R00986, EC 4.1.3.27). Catalysed by anthranilate synthase component I: GPICK_11815; anthranilate synthase component II: GPICK_11810.
(2) Anthranilate <=> N-(5-Phospho-D-ribosyl)anthranilate. N-(5-Phospho-D-ribosyl)anthranilate + Diphosphate <=> Anthranilate + 5-Phospho-alpha-D-ribose 1-diphosphate (R01073, EC 2.4.2.18). Catalysed by anthranilate phosphoribosyltransferase: GPICK_11805.
(3) N-(5-Phospho-D-ribosyl)anthranilate <=> 1-(2-Carboxyphenylamino)-1-deoxy-D-ribulose 5-phosphate (R03509, EC 5.3.1.24). Catalysed by phosphoribosylanthranilate isomerase: GPICK_11790.
(4) 1-(2-Carboxyphenylamino)-1-deoxy-D-ribulose 5-phosphate <=> Indoleglycerol phosphate. 1-(2-Carboxyphenylamino)-1-deoxy-D-ribulose 5-phosphate <=> Indoleglycerol phosphate + CO2 + H2O (R03508, EC 4.1.1.48). Catalysed by indole-3-glycerol phosphate synthase: GPICK_11800.
(5) Indoleglycerol phosphate <=> L-Tryptophan. L-Serine + Indoleglycerol phosphate <=> L-Tryptophan + D-Glyceraldehyde 3-phosphate + H2O (R02722, EC 4.2.1.20). Catalysed by tryptophan synthase alpha chain: GPICK_11760; tryptophan synthase beta chain: GPICK_11785; tryptophan synthase beta chain: GPICK_11795.

Phenylalanine biosynthesis, chorismate => phenylpyruvate => phenylalanine (module M00024, partly present)
(1) Chorismate <=> Prephenate (R01715, EC 5.4.99.5). Catalysed by chorismate mutase: GPICK_06495; chorismate mutase / prephenate dehydratase: GPICK_03720.
(2) Prephenate => Phenylpyruvate. Prephenate <=> Phenylpyruvate + H2O + CO2 (R01373, EC 4.2.1.51). Catalysed by chorismate mutase / prephenate dehydratase: GPICK_03720.
(3) Phenylpyruvate <=> L-Phenylalanine. L-Phenylalanine + 2-Oxoglutarate <=> Phenylpyruvate + L-Glutamate (R00694, EC 2.6.1.1, 2.6.1.9). Catalysed by aspartate aminotransferase: GPICK_09910; histidinol-phosphate aminotransferase: GPICK_02220; aspartate aminotransferase: GPICK_05085.

Tyrosine biosynthesis, chorismate => HPP => tyrosine (module M00025, partly present)
(1) Chorismate <=> Prephenate. Reaction R01715 (GPICK_06495, GPICK_03720), as in step 1 of module M00024.
(2) Prephenate <=> 3-(4-Hydroxyphenyl)pyruvate. Prephenate + NAD+ <=> 3-(4-Hydroxyphenyl)pyruvate + CO2 + NADH + H+ (R01728, EC 1.3.1.12). Catalysed by prephenate dehydrogenase: GPICK_03725.
(3) 3-(4-Hydroxyphenyl)pyruvate <=> L-Tyrosine. L-Tyrosine + 2-Oxoglutarate <=> 3-(4-Hydroxyphenyl)pyruvate + L-Glutamate (R00734, EC 2.6.1.1, 2.6.1.9). Catalysed by aspartate aminotransferase: GPICK_09910; histidinol-phosphate aminotransferase: GPICK_02220; aspartate aminotransferase: GPICK_05085.

Further reactions
  L-Arogenate => L-Phenylalanine. L-Arogenate <=> L-Phenylalanine + H2O + CO2 (R00691, EC 4.2.1.51). Catalysed by chorismate mutase / prephenate dehydratase: GPICK_03720.
  Indoleglycerol phosphate <=> Indole. Indoleglycerol phosphate <=> Indole + D-Glyceraldehyde 3-phosphate (R02340, EC 4.2.1.20). Catalysed by tryptophan synthase alpha chain: GPICK_11760; tryptophan synthase beta chain: GPICK_11785; tryptophan synthase beta chain: GPICK_11795.
  Indole => L-Tryptophan. L-Serine + Indole <=> L-Tryptophan + H2O (R00674, EC 4.2.1.20). Catalysed by tryptophan synthase alpha chain: GPICK_11760; tryptophan synthase beta chain: GPICK_11785; tryptophan synthase beta chain: GPICK_11795.

Modules complete in this genome
  Shikimate pathway, phosphoenolpyruvate + erythrose-4P => chorismate (M00022)
  Tryptophan biosynthesis, chorismate => tryptophan (M00023)
